Organism: Pseudomonas putida KT2440. Proteins placed by automatic annotation (unreviewed entries).

Member: ribonucleoside-diphosphate reductase (EC 1.17.4.1). Genes: nrdA (PP_1179, Q88NM8), nrdB (PP_1177, Q88NN0)
  a 2'-deoxyribonucleoside 5'-diphosphate + [thioredoxin]-disulfide + H2O = a ribonucleoside 5'-diphosphate + [thioredoxin]-dithiol [RHEA:23252]

Pathway: DNA replication (genetic information processing) in Pseudomonas putida KT2440.
